Chorismate biosynthesis in Salinisphaera hydrothermalis C41B8

Class: Metabolic intermediate biosynthesis. Proteins placed by automatic annotation (unreviewed entries).

Sub-pathway: chorismate from D-erythrose 4-phosphate and phosphoenolpyruvate
Step 1 of 7: 3-deoxy-7-phosphoheptulonate synthase (EC 2.5.1.54). Genes: C41B8_11778 (A0A084IK94), C41B8_11223 (A0A084IKC2)
  D-erythrose 4-phosphate + phosphoenolpyruvate + H2O = 7-phospho-2-dehydro-3-deoxy-D-arabino-heptonate + phosphate [RHEA:14717]
Step 2 of 7: 3-dehydroquinate synthase (EC 4.2.3.4). Genes: aroB (C41B8_00900, A0A084IRC9)
  7-phospho-2-dehydro-3-deoxy-D-arabino-heptonate = 3-dehydroquinate + phosphate [RHEA:21968]
Step 3 of 7: 3-dehydroquinate dehydratase (EC 4.2.1.10). Genes: aroQ (C41B8_03306, A0A084IPH6)
  3-dehydroquinate = 3-dehydroshikimate + H2O [RHEA:21096]
Step 4 of 7: shikimate dehydrogenase (NADP(+)) (EC 1.1.1.25). Genes: aroE (C41B8_01050, A0A084IRF9)
  shikimate + NADP(+) = 3-dehydroshikimate + NADPH + H(+) [RHEA:17737]
Step 5 of 7: shikimate kinase (EC 2.7.1.71). Genes: aroK (C41B8_00890, A0A084IRC7)
  shikimate + ATP = 3-phosphoshikimate + ADP + H(+) [RHEA:13121]
Step 6 of 7: 3-phosphoshikimate 1-carboxyvinyltransferase (EC 2.5.1.19). Genes: aroA (C41B8_15902, A0A084IHQ1)
  3-phosphoshikimate + phosphoenolpyruvate = 5-O-(1-carboxyvinyl)-3-phosphoshikimate + phosphate [RHEA:21256]
Step 7 of 7: chorismate synthase (EC 4.2.3.5). Genes: aroC (C41B8_02002, A0A084IQ80)
  5-O-(1-carboxyvinyl)-3-phosphoshikimate = chorismate + phosphate [RHEA:21020]
